Pathway: Cobalamin transport and metabolism - Mucilaginibacter sp. cycad4
KEGG pathway muy04980
Organism: Mucilaginibacter sp. cycad4 (Prokaryotes > Bacteria > Bacteroidota > Mucilaginibacter)
Genes are placed on KEGG's reference pathway by orthology. The organism may not use every step.
Class: Organismal Systems > Digestive system

[Interactions and regulation (reference wiring, genes placed by orthology)]
  SNE26_13210 [MMAB] activates Cob(II)alamin by binding.
  Cobamide coenzyme binds meaB.

[Genes]
  SNE26_13210: cob(I)yrinic acid a,c-diamide adenosyltransferase [K00798; EC 2.5.1.17]
  meaB (SNE26_00110): (GenBank) methylmalonyl Co-A mutase-associated GTPase MeaB [K07588; EC 3.6.5.-]
  metH (SNE26_22025): (GenBank) methionine synthase [K00548; EC 2.1.1.13]
